Organism: Marinomonas aquiplantarum. Proteins placed by automatic annotation (unreviewed entries).

Sub-pathway: XMP from xanthine
Step 1 of 1: xanthine phosphoribosyltransferase (EC 2.4.2.22); hypoxanthine phosphoribosyltransferase (EC 2.4.2.8). Genes: gpt (DFP76_109125, A0A366CWL0)
  XMP + diphosphate = xanthine + 5-phospho-alpha-D-ribose 1-diphosphate [RHEA:10800]
  GMP + diphosphate = guanine + 5-phospho-alpha-D-ribose 1-diphosphate [RHEA:25424]
  IMP + diphosphate = hypoxanthine + 5-phospho-alpha-D-ribose 1-diphosphate [RHEA:17973]

Pathway: XMP biosynthesis via salvage pathway (purine metabolism) in Marinomonas aquiplantarum.
